Organism: Vanilla planifolia
Source: MapMan bin assignment (PLAZA 5.0)

Small (9):
HPP92_002486, HPP92_002944, HPP92_007325, HPP92_010018, HPP92_012939, HPP92_020722, HPP92_024577, HPP92_025908, HPP92_025913

Protein (10):
HPP92_009636, HPP92_009744, HPP92_011332, HPP92_011828, HPP92_013980, HPP92_015076, HPP92_022243, HPP92_024800, HPP92_024810, HPP92_024811

RopGEF guanine nucleotide exchange factor activities (9):
HPP92_019213, HPP92_015143, HPP92_014387, HPP92_018652, HPP92_005268, HPP92_023912, HPP92_019985, HPP92_006681, HPP92_023944

Effector activities (22):
HPP92_000352, HPP92_000419, HPP92_000934, HPP92_001038, HPP92_001480, HPP92_003606, HPP92_007851, HPP92_007942, HPP92_009389, HPP92_009394, HPP92_009970, HPP92_010097, HPP92_010140, HPP92_014235, HPP92_018491, HPP92_020289, HPP92_024761, HPP92_025248, HPP92_025750, HPP92_026496, HPP92_026563, HPP92_028315

Interactive protein kinase (2):
HPP92_003355, HPP92_003356

Interactive protein kinase (6):
HPP92_017408, HPP92_017416, HPP92_016699, HPP92_003036, HPP92_010629, HPP92_010766

MapMan bin: Multi-process regulation > Rop-GTPase regulatory system
Identifier: 27.4
Parent bin: Multi-process regulation
Child terms with annotated genes: Multi-process regulation > Rop-GTPase regulatory system > small GTPase (ROP) (9); Multi-process regulation > Rop-GTPase regulatory system > ROP-activating protein (RopGAP) (10); Multi-process regulation > Rop-GTPase regulatory system > RopGEF guanine nucleotide exchange factor activities (9); Multi-process regulation > Rop-GTPase regulatory system > ROP GTPase effector activities (22); Multi-process regulation > Rop-GTPase regulatory system > GTPase interactive protein kinase (NCRK) (2); Multi-process regulation > Rop-GTPase regulatory system > GTPase interactive protein kinase (RBK/RRK) (6)
